MapMan bin: Carbohydrate metabolism > nucleotide sugar biosynthesis > GDP-D-mannose synthesis
Species: Arabidopsis thaliana
Database: MapMan bin assignment (Mercator4 X4, Ensembl Plants 39)
Identifier: 3.8.1
Parent bin: Carbohydrate metabolism > nucleotide sugar biosynthesis
Child terms with annotated genes: Carbohydrate metabolism > nucleotide sugar biosynthesis > GDP-D-mannose synthesis > GDP-D-mannose pyrophosphorylase (3)

Carbohydrate metabolism > nucleotide sugar biosynthesis > GDP-D-mannose synthesis > GDP-D-mannose pyrophosphorylase (3):
- AT3G55590 (Glucose-1-phosphate adenylyltransferase family protein)
- AT4G30570 (Glucose-1-phosphate adenylyltransferase family protein)
- CYT1 (Glucose-1-phosphate adenylyltransferase family protein)
